A KEGG organism pathway
Organism: Globicephala melas (long-finned pilot whale) (Eukaryotes > Animals > Mammals > Artiodactyla)
Derived from the reference map by orthology, which does not show that the pathway is active here.

## Interactions and regulation (reference wiring, genes placed by orthology)
Key: -> activation, -| inhibition, => induced expression, =| repressed expression, --- binding, -+- dissociation, ..> indirect effect, -/- lost interaction, ... state change.
SP1 --- ZBTB17
CEBPA => PER2
SPI1 => CD14; 115861229 [ITGAM]
RXRA/RXRB/RXRG --- PPARG
SIN3A --- NCOR1
NFKBIZ --- NFKB1/RELA

## Genes
HPGD (115864971): 15-hydroxyprostaglandin dehydrogenase (NAD) [K00069; EC 1.1.1.141]
FUT8 (115852410): glycoprotein 6-alpha-L-fucosyltransferase [K00717; EC 2.4.1.68]
115846638: neutrophil elastase [K01327; EC 3.4.21.37]
PLAT (115840797): (RefSeq) tissue-type plasminogen activator [K01343; EC 3.4.21.68]
PLAU (115856395): (RefSeq) urokinase-type plasminogen activator isoform X1 [K01348; EC 3.4.21.73]
115841568: matrix metalloproteinase-3 (stromelysin 1, progelatinase) [K01394; EC 3.4.24.17]
WNT16 (115853886): (RefSeq) protein Wnt-16 [K01558]
BAX (115862184): apoptosis regulator BAX [K02159]
BCL2A1 (115864585): hematopoietic Bcl-2-related protein A1 [K02162]
CDK9 (115854448): cyclin-dependent kinase 9 [K02211; EC 2.7.11.22, 2.7.11.23]
NFKB1 (115846416): nuclear factor NF-kappa-B p105 subunit [K02580]
NGFR (115843753): tumor necrosis factor receptor superfamily member 16 [K02583]
PER2 (115854946): period circadian protein 2 [K02633]
CD40 (115848219): tumor necrosis factor receptor superfamily member 5 [K03160]
TRAF1 (115854527): TNF receptor-associated factor 1 [K03172]
NTRK1 (115844700): neurotrophic tyrosine kinase receptor type 1 [K03176; EC 2.7.10.1]
ETV6 (115844365): ETS translocation variant 6/7 [K03211]
ETV7 (115860579): ETS translocation variant 6/7 [K03211]
POLK (115846799): DNA polymerase kappa [K03511; EC 2.7.7.7]
PDGFA (115849594): (RefSeq) platelet-derived growth factor subunit A [K04359]
ELK4 (115861749): ETS domain-containing protein Elk-4 [K04376]
MYC (115863233): Myc proto-oncogene protein [K04377]
IL1R2 (115843096): interleukin 1 receptor type II [K04387]
TGFBR2 (115838844): TGF-beta receptor type-2 [K04388; EC 2.7.11.30]
CD14 (115860034): monocyte differentiation antigen CD14 [K04391]
GADD45G (115840078): growth arrest and DNA-damage-inducible protein [K04402]
GADD45B (115846604): growth arrest and DNA-damage-inducible protein [K04402]
GADD45A (115858245): growth arrest and DNA-damage-inducible protein [K04402]
TP53 (115855875): tumor protein p53 [K04451]
DDIT3 (115858560): DNA damage-inducible transcript 3 [K04452]
MAX (115852403): Max protein [K04453]
MEF2C (115847478): MADS-box transcription enhancer factor 2C [K04454]
BCL2L1 (115839362): Bcl-2-like 1 (apoptosis regulator Bcl-X) [K04570]
115851257: Bcl-2-like 1 (apoptosis regulator Bcl-X) [K04570]
NCOR1 (115855783): nuclear receptor co-repressor 1 [K04650]
SMAD1 (115864451): mothers against decapentaplegic homolog 1 [K04676]
SP1 (115858683): transcription factor Sp1 [K04684]
ATM (115841884): serine-protein kinase ATM [K04728; EC 2.7.11.1]
RELA (115840531): transcription factor p65 [K04735]
IL3 (115860003): (RefSeq) interleukin-3 [K04736]
IL2RB (115852841): interleukin 2 receptor beta [K05069]
IGF1R (115861920): insulin-like growth factor 1 receptor [K05087; EC 2.7.10.1]
CSF1R (115840753): macrophage colony-stimulating factor 1 receptor [K05090; EC 2.7.10.1]
FLT3 (115866761): fms-related tyrosine kinase 3 [K05092; EC 2.7.10.1]
FLT1 (115866758): FMS-like tyrosine kinase 1 [K05096; EC 2.7.10.1]
MET (115853870): proto-oncogene tyrosine-protein kinase Met [K05099; EC 2.7.10.1]
GRIA3 (115846296): glutamate receptor 3 [K05199]
IL6 (115853602): interleukin 6 [K05405]
CD86 (115854182): CD86 antigen [K05413]
CSF2 (115860165): (RefSeq) granulocyte-macrophage colony-stimulating factor [K05427]
IGF1 (115852931): insulin-like growth factor 1 [K05459]
PTK2 (115863277): focal adhesion kinase 1 [K05725; EC 2.7.10.2]
PTCRA (115860856): pre T-cell antigen receptor alpha [K06056]
HDAC1 (115860788): histone deacetylase 1/2 [K06067; EC 3.5.1.98]
HDAC2 (115866906): histone deacetylase 1/2 [K06067; EC 3.5.1.98]
115861229: integrin alpha-M isoform X1 [K06461]
PROM1 (115857306): prominin 1 [K06532]
ITGB7 (115858691): integrin beta 7 [K06590]
CDKN2C (115860392): cyclin-dependent kinase inhibitor 2C [K06622]
CDKN1B (115844405): cyclin-dependent kinase inhibitor 1B [K06624]
CDKN1A (115860762): cyclin-dependent kinase inhibitor 1A [K06625]
CCNA2 (115857154): cyclin-A [K06627]
CCNA1 (115866708): cyclin-A [K06627]
MDM2 (115858475): (RefSeq) E3 ubiquitin-protein ligase Mdm2 [K06643; EC 2.3.2.27]
FOXO1 (115866686): forkhead box protein O1 [K07201]
HHEX (115857789): homeobox protein HEX [K08024]
RUNX1 (115865799): runt-related transcription factor 1 [K08367]
RXRA (115842941): retinoid X receptor alpha [K08524]
RXRB (115850287): retinoid X receptor beta [K08525]
RXRG (115847967): retinoid X receptor gamma [K08526]
RARA (115843806): retinoic acid receptor alpha [K08527]
PPARG (132593255): peroxisome proliferator-activated receptor gamma [K08530]
NR4A3 (115838694): nuclear receptor subfamily 4 group A member 3 [K08559]
CDK14 (115853719): cyclin-dependent kinase 14 [K08821; EC 2.7.11.22]
BMP2K (115864368): BMP2 inducible kinase [K08854; EC 2.7.11.1]
MAF (115856992): transcription factor Maf [K09035]
ATF1 (115841318): activating transcription factor 1 [K09053]
CEBPA (115862515): CCAAT/enhancer binding protein (C/EBP), alpha [K09055]
TCF3 (115846702): transcription factor E2-alpha [K09063]
TFE3 (115847122): transcription factor E3 [K09105]
MYCN (115850083): N-myc proto-oncogene protein [K09109]
KMT2A (115842856): [histone H3]-lysine4 N-trimethyltransferase MLL1 [K09186; EC 2.1.1.354]
WT1 (115857680): Wilms tumor protein 1 [K09234]
REL (115863989): c-Rel proto-oncogene protein [K09254]
RUNX2 (115860631): runt-related transcription factor 2 [K09278]
HMGA2 (115858496): high mobility group AT-hook protein 2 [K09283]
PAX8 (115842540): paired box protein 8 [K09293]
ZEB1 (115839945): zinc finger homeobox protein 1 [K09299]
TLX1 (115857912): T-cell leukemia homeobox protein 1 [K09340]
PBX1 (115847965): pre-B-cell leukemia transcription factor 1 [K09355]
PAX3 (115842432): paired box protein 3/7 [K09381]
PAX7 (115867091): paired box protein 3/7 [K09381]
ETV1 (115853639): ets translocation variant 1 [K09431]
ERG (115841474): transcriptional regulator ERG [K09435]
FLI1 (115844179): friend leukemia integration 1 transcription factor [K09436]
FEV (115853007): ETS oncogene family protein FEV [K09437]
SPI1 (115857468): transcription factor PU.1 [K09438]
MITF (115859082): microphthalmia-associated transcription factor [K09455]
TMPRSS2 (115841461): transmembrane protease serine 2 [K09633; EC 3.4.21.122]
CXCL8 (115864315): (RefSeq) interleukin-8 [K10030]
CEBPB (115843218): CCAAT/enhancer binding protein (C/EBP), beta [K10048]
CEBPE (115852121): CCAAT/enhancer binding protein (C/EBP), epsilon [K10051]
RUNX1T1 (115856524): CBFA2/RNUX1 translocation partner 1 [K10053]
PML (115862814): E3 SUMO-protein ligase PML [K10054; EC 2.3.2.-]
ZBTB16 (115842462): zinc finger and BTB domain-containing protein 16 [K10055]
JUP (115843561): junction plakoglobin [K10056]
IGFBP3 (115860959): (RefSeq) insulin-like growth factor-binding protein 3 [K10138]
DDB2 (115857474): DNA damage-binding protein 2 [K10140]
CCND2 (115841069): G1/S-specific cyclin-D2 [K10151]
ZBTB17 (115864066): zinc finger and BTB domain-containing protein 17 [K10500]
MPO (115866292): myeloperoxidase [K10789; EC 1.11.2.2]
115850024: histone H3.3A-like [K11253]
H3C15 (115850830): histone H3.2 [K11253]
115865990: histone H3.1 [K11253]
138842879: histone H3.1-like [K11253]
NSD2 (115863673): [histone H3]-lysine36 N-dimethyltransferase NSD2 [K11424; EC 2.1.1.357]
DOT1L (115846710): [histone H3]-lysine79 N-trimethyltransferase [K11427; EC 2.1.1.360]
KDM6A (115841207): lysine-specific demethylase 6A [K11447; EC 1.14.11.68]
115849624: lysine-specific demethylase 6A [K11447; EC 1.14.11.68]
JMJD1C (115847946): jumonji domain-containing protein 1C [K11449; EC 1.14.11.-]
BMI1 (115842291): polycomb group RING finger protein 4 [K11459]
SIN3A (115862774): paired amphipathic helix protein Sin3a [K11644]
DDX5 (115845380): ATP-dependent RNA helicase DDX5/DBP2 [K12823; EC 5.6.2.7]
FUS (115861236): RNA-binding protein FUS [K13098]
PRCC (115844808): proline-rich protein PRCC [K13105]
BAK1 (115860821): Bcl-2 homologous antagonist/killer [K14021]
NFKBIZ (115855652): NF-kappa-B inhibitor zeta [K14242]
TAF15 (115866406): transcription initiation factor TFIID subunit 15 [K14651]
MEN1 (115840576): menin [K14970]
MLLT3 (115844004): YEATS domain-containing protein 1/3 [K15187]
MLLT1 (115865090): YEATS domain-containing protein 1/3 [K15187]
CCNT1 (115841381): cyclin T [K15188]
CCNT2 (115867081): cyclin T [K15188]
SLC45A3 (115861748): solute carrier family 45, member 3 [K15379]
ARNT2 (115864592): aryl hydrocarbon receptor nuclear translocator 2 [K15589]
ETV4 (115848338): ets translocation variant 4 [K15592]
ETV5 (115855803): ets translocation variant 5 [K15593]
KLF3 (115865941): krueppel-like factor 3 [K15605]
TLX3 (115838730): T-cell leukemia homeobox protein 3 [K15607]
PBX3 (115854472): pre-B-cell leukemia transcription factor 3 [K15610]
LMO2 (115857569): rhombotin-2 [K15612]
MEIS1 (115864042): homeobox protein Meis1 [K15613]
SIX1 (115852361): homeobox protein SIX1 [K15614]
SIX4 (115852362): homeobox protein SIX4 [K15615]
EYA1 (115854940): eyes absent homolog 1 [K15616; EC 3.1.3.48]
LDB1 (115857928): LIM domain-binding protein 1 [K15617]
BCL6 (115855599): B-cell lymphoma 6 protein [K15618]
SPINT1 (115845234): Kunitz-type protease inhibitor 1 [K15619]
MLF1 (115844915): myeloid leukemia factor 1 [K15622]
SS18L1 (115844516): protein SSXT [K15623]
SS18 (115863548): protein SSXT [K15623]
115847170: protein SSX [K15624]
NUPR1 (115861161): nuclear protein 1 [K15626]
ASPSCR1 (115845382): tether containing UBX domain for GLUT4 [K15627]
BIRC2 (115867497): baculoviral IAP repeat-containing protein 2/3 [K16060]
BIRC3 (115867498): baculoviral IAP repeat-containing protein 2/3 [K16060]
HOXA10 (132597830): homrobox protein Hox-A10 [K17443]
ID2 (115846051): DNA-binding protein inhibitor ID2 [K17693]
DUSP6 (115853049): dual specificity protein phosphatase 6 [K21946; EC 3.1.3.16, 3.1.3.48]
HOXA9 (115853771): homeobox protein Hox-A9 [K21950]
HOXA11 (115853770): homeobox protein Hox-A11 [K21951]
BCL11B (115867252): B-cell lymphoma/leukemia 11B [K22046]

The pathway described above: Transcriptional misregulation in cancer - Globicephala melas (long-finned pilot whale)
KEGG pathway gmf05202
Class: Human Diseases > Cancer: overview
